Pyridoxine 5'-phosphate biosynthesis in Heligmosomoides polygyrus

Class: Cofactor biosynthesis. Proteins placed by automatic annotation (unreviewed entries).

Sub-pathway: pyridoxine 5'-phosphate from D-erythrose 4-phosphate
Step 3 of 5: phosphoserine transaminase (EC 2.6.1.52). Genes: A0A8L8Q1G9
  4-(phosphooxy)-L-threonine + 2-oxoglutarate = (R)-3-hydroxy-2-oxo-4-phosphooxybutanoate + L-glutamate [RHEA:16573]
  O-phospho-L-serine + 2-oxoglutarate = 3-phosphooxypyruvate + L-glutamate [RHEA:14329]
